Amino acid metabolism > amino acid degradation > branched-chain amino acids > acyl-CoA dehydrogenase oxidation > electron transfer flavoprotein-ubiquinone oxidoreductase (ETF-QO)
Arabidopsis thaliana, MapMan bin assignment (MapMan store resource 532)

Identifier: 4.6.7.8.2
Parent bin: Amino acid metabolism > amino acid degradation > branched-chain amino acids > acyl-CoA dehydrogenase oxidation

Genes assigned to this bin (1):
- ETFQO (electron-transfer flavoprotein:ubiquinone oxidoreductase)
